One subsystem of EMBL GEMs Streptacidiphilus oryzae TH49, a genome-scale metabolic model of Streptacidiphilus oryzae TH49: 13 reactions and 13 genes.
The model file names no subsystems; reactions are grouped by the subsystem or pathway that their identifiers have in BiGG, VMH, KEGG or MetaCyc, so a group may be only a fragment of its pathway.

1. Glycolaldehyde dehydrogenase, EC 1.2.1.21
   Glycolaldehyde + H2O + Nicotinamide adenine dinucleotide => Glycolate + 2 H+ + Nicotinamide adenine dinucleotide - reduced  (cytosol)
   Genes: WP_037575613.1 or WP_037576047.1 or WP_084703747.1

2. 2-amino-4-hydroxy-6-hydroxymethyldihydropteridine diphosphokinase
   ATP + 2 Amino 4 hydroxy 6 hydroxymethyl 7 8 dihydropteridine => AMP + H+ + 2 Amino 4 hydroxy 6 hydroxymethyl 7 8 dihydropteridine diphosphate  (cytosol)
   Genes: WP_037574778.1

3. Dihydropteroate synthase, EC 2.5.1.15
   4-Aminobenzoate + 2 Amino 4 hydroxy 6 hydroxymethyl 7 8 dihydropteridine diphosphate => Dihydropteroate + Diphosphate  (cytosol)
   Genes: WP_037574778.1 or WP_037580479.1 or WP_051941448.1

4. Aminomethyltransferase, EC 2.1.2.10
   5-Formyltetrahydrofolate + H+ => H2O + 5,10-Methenyltetrahydrofolate  (cytosol)
   Genes: WP_037572657.1

5. Methenyltetrahydrofolate cyclohydrolase, EC 3.5.4.9
   H2O + 5,10-Methenyltetrahydrofolate <=> 10-Formyltetrahydrofolate + H+  (cytosol)
   Genes: WP_037571507.1 or WP_037575510.1

6. Formyltetrahydrofolate deformylase, EC 3.5.1.10
   10-Formyltetrahydrofolate + H2O => Formate + H+ + 5,6,7,8-Tetrahydrofolate  (cytosol)
   Genes: WP_084704151.1

7. Glycine Cleavage System, EC 2.1.2.10
   Glycine + Nicotinamide adenine dinucleotide + 5,6,7,8-Tetrahydrofolate => CO2 + 5,10-Methylenetetrahydrofolate + Nicotinamide adenine dinucleotide - reduced + Ammonium  (cytosol)
   Genes: WP_037572668.1

8. Methylenetetrahydrofolate dehydrogenase (NADP), EC 1.5.1.5
   5,10-Methylenetetrahydrofolate + Nicotinamide adenine dinucleotide phosphate <=> 5,10-Methenyltetrahydrofolate + Nicotinamide adenine dinucleotide phosphate - reduced  (cytosol)
   Genes: WP_037571507.1 or WP_037575510.1

9. Tetrahydrofolate aminomethyltransferase, EC 2.1.2.10
   H2O + 5,10-Methenyltetrahydrofolate => 5-Formyltetrahydrofolate + H+  (cytosol)

10. Methylenetetrahydrofolate dehydrogenase  NAD, EC 1.5.1.15
   5,10-Methylenetetrahydrofolate + Nicotinamide adenine dinucleotide => 5,10-Methenyltetrahydrofolate + Nicotinamide adenine dinucleotide - reduced  (cytosol)
   Genes: WP_037570621.1 or WP_037575510.1

11. 5,10-methylenetetrahydrofolate reductase (NADH), EC 1.5.1.20
   2 H+ + 5,10-Methylenetetrahydrofolate + Nicotinamide adenine dinucleotide - reduced => 5-Methyltetrahydrofolate + Nicotinamide adenine dinucleotide  (cytosol)
   Genes: WP_037577305.1

12. 5,10-methylenetetrahydrofolate reductase (NADH), EC 1.5.1.20
   H+ + 5,10-Methylenetetrahydrofolate + Nicotinamide adenine dinucleotide - reduced => 5-Methyltetrahydrofolate + Nicotinamide adenine dinucleotide  (cytosol)
   Genes: WP_037577305.1

13. 5 10 methylenetetrahydrofolatereductase  NADPH, EC 1.5.1.20
   2 H+ + 5,10-Methylenetetrahydrofolate + Nicotinamide adenine dinucleotide phosphate - reduced => 5-Methyltetrahydrofolate + Nicotinamide adenine dinucleotide phosphate  (cytosol)
   Genes: WP_037577305.1

Subsystem: Folate Metabolism